KBase model GCF_000193375.1: Inorganic Ion Transport and Metabolism
Organism: Thermoproteus uzoniensis 768-20
6 reactions and 3 genes.
The model file names no subsystems; reactions are grouped by the subsystem or pathway that their identifiers have in BiGG, VMH, KEGG or MetaCyc, so a group may be only a fragment of its pathway.

1. Cadmium-translocating P-type ATPase (rxn05516_c0), EC 3.6.3.3, 3.6.3.46, 3.A.3.-.-
   H2O [cytosol] + ATP [cytosol] + Cd2+ [cytosol] → ADP [cytosol] + Phosphate [cytosol] + H+ [cytosol] + Cd2+ [extracellular space]
   Genes: TUZN_RS03455 and TUZN_RS04840

2. iron (II) transport via ABC system (rxn05555_c0)
   H2O [cytosol] + ATP [cytosol] + Fe2+ [extracellular space] → ADP [cytosol] + Phosphate [cytosol] + H+ [cytosol] + Fe2+ [cytosol]
   Genes: TUZN_RS04080

3. ATP phosphohydrolase (ferric-ion-transporting) (rxn05195_c0), EC 3.6.3.30, 7.2.2.e
   H2O [cytosol] + ATP [cytosol] + fe3 [extracellular space] → ADP [cytosol] + Phosphate [cytosol] + H+ [cytosol] + fe3 [cytosol]

4. Mercury (Hg+2) ABC transporter (rxn10343_c0)
   H2O [cytosol] + ATP [cytosol] + Hg2+ [cytosol] → ADP [cytosol] + Phosphate [cytosol] + H+ [cytosol] + Hg2+ [extracellular space]
   Genes: TUZN_RS03455 and TUZN_RS04840

5. Hydrogen sulfide oxidation (rxn08688_c0)
   Sulfate + H+ → 2 O2 + H2S  (cytosol)

6. zinc transport via ABC system (rxn05150_c0), EC 3.A.1.15.-, 7.2.2.s
   H2O [cytosol] + ATP [cytosol] + Zn2+ [extracellular space] → ADP [cytosol] + Phosphate [cytosol] + Zn2+ [cytosol] + H+ [cytosol]

Genes: TUZN_RS03455, TUZN_RS04840, TUZN_RS04080